Molybdopterin biosynthesis in Staphylococcus argensis

Class: Cofactor biosynthesis. Proteins placed by automatic annotation (unreviewed entries).

Member: molybdopterin molybdotransferase (EC 2.10.1.1). Genes: CD039_07305 (A0A2K4FBR8)
  adenylyl-molybdopterin + molybdate = Mo-molybdopterin + AMP + H(+) [RHEA:35047]
Member: GTP 3',8-cyclase (EC 4.1.99.22). Genes: moaA (CD039_07280, A0A2K4FBQ4)
  GTP + AH2 + S-adenosyl-L-methionine = (8S)-3',8-cyclo-7,8-dihydroguanosine 5'-triphosphate + 5'-deoxyadenosine + L-methionine + A + H(+) [RHEA:49576]
Member: cyclic pyranopterin monophosphate synthase (EC 4.6.1.17). Genes: moaC (CD039_07310, A0A2K4FBQ6)
  (8S)-3',8-cyclo-7,8-dihydroguanosine 5'-triphosphate = cyclic pyranopterin phosphate + diphosphate [RHEA:49580]
Other members. Genes: CD039_07315 (A0A2K4FBW6), moaD (CD039_07290, A0A2K4FBY8)
